Pyridoxine 5'-phosphate biosynthesis in Massilia violaceinigra

Class: Cofactor biosynthesis. Proteins placed by automatic annotation (unreviewed entries).

Sub-pathway: pyridoxine 5'-phosphate from D-erythrose 4-phosphate
Step 3 of 5: phosphoserine transaminase (EC 2.6.1.52). Genes: serC (CR152_31835, A0A2D2DUE9)
  O-phospho-L-serine + 2-oxoglutarate = 3-phosphooxypyruvate + L-glutamate [RHEA:14329]
  4-(phosphooxy)-L-threonine + 2-oxoglutarate = (R)-3-hydroxy-2-oxo-4-phosphooxybutanoate + L-glutamate [RHEA:16573]
Step 5 of 5: pyridoxine 5'-phosphate synthase (EC 2.6.99.2). Genes: pdxJ (CR152_18795, A0A2D2DN00)
  3-amino-2-oxopropyl phosphate + 1-deoxy-D-xylulose 5-phosphate = pyridoxine 5'-phosphate + phosphate + 2 H2O + H(+) [RHEA:15265]
